Organism: Helianthus annuus
Source: MapMan bin assignment (PLAZA 5.0)

Transporter (5):
HanXRQChr06g0173501, HanXRQChr07g0198431, HanXRQChr15g0475981, HanXRQChr17g0537291, HanXRQChr17g0568091

MapMan bin: Phytohormone action > cytokinin > transport
Identifier: 11.4.4
Parent bin: Phytohormone action > cytokinin
Child terms with annotated genes: Phytohormone action > cytokinin > transport > cytokinin transporter (ABCG14) (5)
